Organism: Candidatus Scalindua japonica. Proteins placed by automatic annotation (unreviewed entries).

Sub-pathway: CMP-3-deoxy-D-manno-octulosonate from 3-deoxy-D-manno-octulosonate and CTP
Step 1 of 1: 3-deoxy-manno-octulosonate cytidylyltransferase (EC 2.7.7.38). Genes: kdsB (SCALIN_C13_0020, A0A286TX87)
  3-deoxy-alpha-D-manno-oct-2-ulosonate + CTP = CMP-3-deoxy-beta-D-manno-octulosonate + diphosphate [RHEA:23448]

Pathway: CMP-3-deoxy-D-manno-octulosonate biosynthesis (nucleotide-sugar biosynthesis) in Candidatus Scalindua japonica.
